EMBL GEMs Staphylococcus microti DSM 22147: Murein Biosynthesis
Organism: Staphylococcus microti DSM 22147
3 reactions and 6 genes.
The model file names no subsystems; reactions are grouped by the subsystem or pathway that their identifiers have in BiGG, VMH, KEGG or MetaCyc, so a group may be only a fragment of its pathway.

1. Murein D,D-carboxypeptidase (murein5p3p) (periplasm), EC 3.4.16.4
   H2O + Two linked disacharide pentapeptide and tripeptide murein units (uncrosslinked, middle of chain) -> D-Alanine + Two linked disacharide tetrapeptide and tripeptide murein units (uncrosslinked, middle of chain)  (periplasm)
   Genes: WP_044360342.1 or WP_044360423.1

2. Murein polymerizing transglycosylase
   2 Undecaprenyl-diphospho-N-acetylmuramoyl-(N-acetylglucosamine)-L-ala-D-glu-meso-2,6-diaminopimeloyl-D-ala-D-ala [cytosol] -> 2 H+ [cytosol] + 2 Undecaprenyl diphosphate [cytosol] + Two linked disacharide pentapeptide murein units (uncrosslinked, middle of chain) [periplasm]
   Genes: WP_044359317.1 or WP_044359778.1 or WP_044361216.1

3. Murein crosslinking transpeptidase 1B:(A2pm->A2pm) (periplasm)
   Two linked disacharide pentapeptide murein units (uncrosslinked, middle of chain) -> D-Alanyl-D-alanine + Two disacharide linked murein units, pentapeptide corsslinked tripeptide (A2pm->A2pm) (middle of chain)  (periplasm)
   Genes: WP_044358963.1 or WP_044359317.1

Genes: WP_044358963.1, WP_044359317.1, WP_044360342.1, WP_044360423.1, WP_044359778.1, WP_044361216.1